MapMan bin: Protein translocation > chloroplast > inner envelope TIC translocation system > redox regulon complex
Species: Oryza alta
Database: MapMan bin assignment (PLAZA 5.0)
Identifier: 23.1.3.5
Parent bin: Protein translocation > chloroplast > inner envelope TIC translocation system
Child terms with annotated genes: Protein translocation > chloroplast > inner envelope TIC translocation system > redox regulon complex > component Tic32 (2); Protein translocation > chloroplast > inner envelope TIC translocation system > redox regulon complex > component Tic55 (2); Protein translocation > chloroplast > inner envelope TIC translocation system > redox regulon complex > component Tic62 (2)

Protein translocation > chloroplast > inner envelope TIC translocation system > redox regulon complex > component Tic32 (2):
GWHGAZTO052825, GWHGAZTO099219

Protein translocation > chloroplast > inner envelope TIC translocation system > redox regulon complex > component Tic55 (2):
- GWHGAZTO021215
- GWHGAZTO072819

Protein translocation > chloroplast > inner envelope TIC translocation system > redox regulon complex > component Tic62 (2):
- GWHGAZTO007226
- GWHGAZTO059533
